SRR22360817_bin.21 (ParkinsonLab/Chicken_microbiome): THIAZOLE-SYN-GS1
Organism: Candidatus Gallimonas intestinavium
3 reactions and 2 genes.

1. 1-Deoxy-D-xylulose-5-phosphate pyruvate-lyase (carboxylating), EC 2.2.1.7, 4.1.3.37
   H+ + Pyruvate + Glyceraldehyde3-phosphate → CO2 + 1-deoxy-D-xylulose5-phosphate  (cytosol)
   Genes: k141_194974_14828_13077

2. RXN-9787, EC 2.8.1.7
   L-Cysteine + a [ThiI sulfur-carrier protein]-L-cysteine → L-Alanine + a ThiI persulfide  (cytosol)
   Genes: k141_9884_10439_9390

3. RXN-9788, EC 2.8.1.7
   a ThiI persulfide + Adenylated-ThiS-Proteins + 2 Reducedferredoxin → AMP + a [ThiI sulfur-carrier protein]-L-cysteine + C-terminal Gly-NH-CH(2)-C(O)SH residue + 2 Oxidizedferredoxin  (cytosol)
   Genes: k141_9884_10439_9390

Genes: k141_194974_14828_13077, k141_9884_10439_9390